MapMan bin: DNA damage response > nucleotide excision repair (NER) > transcription-coupled nucleotide excision repair (TC-NER) > deubiquitinase (UBP12-13)
Species: Tripterygium wilfordii
Database: MapMan bin assignment (PLAZA 5.0)
Identifier: 14.6.2.3
Parent bin: DNA damage response > nucleotide excision repair (NER) > transcription-coupled nucleotide excision repair (TC-NER)

Genes assigned to this bin (5):
TWI38G2353, TWI53G0961, TWI74G0232, TWI77G0500, TWI79G0935
